Path2Models BMID000000141771: Styrene degradation
Organism: Ashbya gossypii (strain ATCC 10895 / CBS 109.51 / FGSC 9923 / NRRL Y-1056)
1 reaction and 1 gene.
The model assigns no subsystems; reactions are grouped by the KEGG pathway of their KEGG reaction, so a group may be only a fragment of its pathway. Arrows are two-way because the pipeline did not curate directions.

1. Phenylacetaldehyde:NAD+ oxidoreductase, EC 1.2.1.39, 1.2.1.5
   H2O + phenylacetaldehyde + NAD(+) <=> 2 H(+) + NADH(2-) + phenylacetate  (intracellular)
   Genes: AGOS_AFL201W